EMBL GEMs Pelobacter acetylenicus DSM 3246: 4 hydroxyphenylacetate catabolism
Organism: Pelobacter acetylenicus DSM 3246
7 reactions and 1 gene.
The model file names no subsystems; reactions are grouped by the subsystem or pathway that their identifiers have in BiGG, VMH, KEGG or MetaCyc, so a group may be only a fragment of its pathway.

- H+ + NADH + O2 + 4-Hydroxyphenylacetate → H2O + NAD+ + 3-4-Dihydroxyphenylacetate in the cytosol. 4 hydroxyphenylacetate 3 monooxygenase nadh (EC 1.14.14.9), no gene assigned.
- O2 + 3-4-Dihydroxyphenylacetate → H+ + 2-Hydroxy-5-carboxymethylmuconate-Semialdehyde in the cytosol. 3 4 dihydroxyphenylacetate 2 3 dioxygenase (EC 1.13.11.15), no gene assigned.
- H2O + NAD+ + 2-Hydroxy-5-carboxymethylmuconate-Semialdehyde → 2 H+ + NADH + 5-Carboxymethyl-2-hydroxymuconate in the cytosol. 4 carboxy 2 hydroxymuconate 6 semialdehyde dehydrogenase (EC 1.2.1.60), no gene assigned.
- 5-Carboxymethyl-2-hydroxymuconate → 5-Carboxy-2-oxohept-3-enedioate in the cytosol. 5 carboxymethyl 2 hydroxymuconate delta isomerase (EC 5.3.3.10), no gene assigned.
- H+ + 5-Carboxy-2-oxohept-3-enedioate → CO2 + 2-Hydroxyhepta-2-4-dienedioate in the cytosol. 5 carboxy 2 oxohept 3 enedioate decarboxylation, encoded by WP_072286141.1.
- H2O + 2-Hydroxyhepta-2-4-dienedioate → 4-Hydroxy-2-ketopimelate in the cytosol. 2hh24dd hydratase, no gene assigned.
- 4-Hydroxy-2-ketopimelate → Pyruvate + Succinic semialdehyde in the cytosol. 4h2kpi Lyase (EC 4.1.2.52), no gene assigned.